Transport in Moraxella lincolnii CCUG 9405
Subsystem of EMBL GEMs Moraxella lincolnii CCUG 9405, a genome-scale metabolic model of Moraxella lincolnii CCUG 9405. It holds 27 reactions and 29 genes.
The model file names no subsystems; reactions are grouped by the subsystem or pathway that their identifiers have in BiGG, VMH, KEGG or MetaCyc, so a group may be only a fragment of its pathway.

reaction | equation | compartment | EC | gene rule | PMID
2PGLYCt6: 2 Phosphoglycolate transport inout via proton symport | H+ [extracellular space] + 2-Phosphoglycolate [extracellular space] <=> 2-Phosphoglycolate [cytosol] + H+ [cytosol] | several | - | - | -
4HTHRtex: 4-hydroxy-L-threonine transport | 4-Hydroxy-L-threonine [extracellular space] <=> 4-Hydroxy-L-threonine [periplasm] | several | - | - | -
5MTRt2: 5 Methylthio D ribose transport inout via proton symport | 5-Methylthio-D-ribose [extracellular space] + H+ [extracellular space] <=> 5-Methylthio-D-ribose [cytosol] + H+ [cytosol] | several | - | - | -
ASNt2r: L asparagine reversible transport via proton symport | L-Asparagine [extracellular space] + H+ [extracellular space] <=> L-Asparagine [cytosol] + H+ [cytosol] | several | - | - | -
CITt12: Citrate transport in via Ni complex | Citrate [extracellular space] + H+ [extracellular space] + Nickel [extracellular space] => Citrate [cytosol] + H+ [cytosol] + Nickel [cytosol] | several | - | - | -
COBALTt5: Cobalt (Co+2) transport via diffusion (extracellular to cytoplasm) | Co2+ [cytosol] <=> Co2+ [extracellular space] | several | - | WP_078306294.1 | -
Cut1: Copper export via ATPase | ATP [cytosol] + Cu2+ [cytosol] + H2O [cytosol] => ADP [cytosol] + H+ [cytosol] + Phosphate [cytosol] + Cu2+ [extracellular space] | several | 3.6.3.4 | WP_078306070.1 | -
DACTt3: Diacetyl transport out via proton antiport | H+ [extracellular space] + Diacetyl [cytosol] => H+ [cytosol] + Diacetyl [extracellular space] | several | - | - | -
DALAt2r: D-alanine transport via proton symport | D-Alanine [extracellular space] + H+ [extracellular space] <=> D-Alanine [cytosol] + H+ [cytosol] | several | - | WP_078307412.1 or WP_078307879.1 | -
FEDCabc: Iron  III  dicitrate transport via ABC system | ATP [cytosol] + H2O [cytosol] + 2 Citrate [extracellular space] + Fe3+ [extracellular space] => ADP [cytosol] + 2 Citrate [cytosol] + Fe3+ [cytosol] + H+ [cytosol] + Phosphate [cytosol] | several | - | WP_078306588.1 and WP_078306589.1 | -
GLCURt2r: D-glucuronate transport via proton symport, reversible | D-Glucuronate [extracellular space] + H+ [extracellular space] <=> D-Glucuronate [cytosol] + H+ [cytosol] | several | - | - | -
GLUt2r: L glutamate transport via proton symport  reversible | L-Glutamate [extracellular space] + H+ [extracellular space] <=> L-Glutamate [cytosol] + H+ [cytosol] | several | - | WP_078306377.1 | -
GLUt4: Na+/glutamate symport | L-Glutamate [extracellular space] + Sodium [extracellular space] => L-Glutamate [cytosol] + Sodium [cytosol] | several | - | WP_078306377.1 | -
Kt1: Potassium transport via uniport (facilitated diffusion) | Potassium [extracellular space] => Potassium [cytosol] | several | - | WP_078306484.1 | -
METabc: L-methionine transport via ABC system | ATP [cytosol] + H2O [cytosol] + L-Methionine [extracellular space] => ADP [cytosol] + H+ [cytosol] + L-Methionine [cytosol] + Phosphate [cytosol] | several | - | WP_078308362.1 and WP_078308364.1 and WP_078308374.1 | -
MGt5: Magnesium transport in/out via permease (no H+) | Magnesium [extracellular space] => Magnesium [cytosol] | several | - | WP_078306294.1 | -
NADHNQR: NADH: quinone oxidoreductas, NQR-type | 4 H+ [cytosol] + Sodium [cytosol] + NADH [cytosol] + Ubiquinone-8 [cytosol] => NAD+ [cytosol] + Ubiquinol-8 [cytosol] + 3 H+ [periplasm] + Sodium [periplasm] | several | - | WP_078306378.1 and WP_078306379.1 and WP_078306380.1 and WP_078306381.1 and WP_078306382.1 and WP_078306383.1 | -
NAt3_2: Sodium proton antiporter (H:NA is 2) | Sodium [cytosol] + 2 H+ [extracellular space] => 2 H+ [cytosol] + Sodium [extracellular space] | several | - | WP_078306089.1 | -
NO2t2r: Nitrite transport in via proton symport, reversible | H+ [extracellular space] + Nitrite [extracellular space] <=> H+ [cytosol] + Nitrite [cytosol] | several | - | - | -
NO3t2: Nitrate transport in via proton symport | H+ [extracellular space] + Nitrate [extracellular space] => H+ [cytosol] + Nitrate [cytosol] | several | - | WP_078306469.1 | -
PIabc: Phosphate transport via ABC system | ATP [cytosol] + H2O [cytosol] + Phosphate [extracellular space] => ADP [cytosol] + H+ [cytosol] + 2 Phosphate [cytosol] | several | 3.6.3.27 | WP_078307222.1 and WP_078307223.1 and WP_078307224.1 and WP_078307549.1 | -
PTRCabc: Putrescine transport via ABC system | ATP [cytosol] + H2O [cytosol] + Putrescine [extracellular space] => ADP [cytosol] + H+ [cytosol] + Phosphate [cytosol] + Putrescine [cytosol] | several | 3.6.3.31 | WP_078306732.1 and WP_078306733.1 and WP_078306734.1 and WP_078306735.1 | -
SO4t2: Sulfate transport in via proton symport | H+ [extracellular space] + Sulfate [extracellular space] => H+ [cytosol] + Sulfate [cytosol] | several | - | WP_078307392.1 | -
SPMDabc: Spermidine transport via ABC system | ATP [cytosol] + H2O [cytosol] + Spermidine [extracellular space] => ADP [cytosol] + H+ [cytosol] + Phosphate [cytosol] + Spermidine [cytosol] | several | 3.6.3.31 | WP_078306732.1 and WP_078306733.1 and WP_078306734.1 and WP_078306735.1 | -
St: Sulfur diffusion | Sulfur [extracellular space] <=> Sulfur [cytosol] | several | - | none (spontaneous) | -
THMt6: Thymine transport inout via proton symport | H+ [extracellular space] + Thymine [extracellular space] <=> H+ [cytosol] + Thymine [cytosol] | several | - | - | -
URAt2: Uracil transport in via proton symport | H+ [extracellular space] + Uracil [extracellular space] => H+ [cytosol] + Uracil [cytosol] | several | - | WP_078306655.1 | -